Organism: Flaviflexus ciconiae. Proteins placed by automatic annotation (unreviewed entries).

Sub-pathway: dimethylallyl diphosphate from (2E)-4-hydroxy-3-methylbutenyl diphosphate
Step 1 of 1: 4-hydroxy-3-methylbut-2-enyl diphosphate reductase (EC 1.17.7.4). Genes: ispH (EJ997_12370, A0A3S9Q0V9)
  dimethylallyl diphosphate + 2 oxidized [2Fe-2S]-[ferredoxin] + H2O = (2E)-4-hydroxy-3-methylbut-2-enyl diphosphate + 2 reduced [2Fe-2S]-[ferredoxin] + 2 H(+) [RHEA:24825]
  isopentenyl diphosphate + 2 oxidized [2Fe-2S]-[ferredoxin] + H2O = (2E)-4-hydroxy-3-methylbut-2-enyl diphosphate + 2 reduced [2Fe-2S]-[ferredoxin] + 2 H(+) [RHEA:24488]

Pathway: dimethylallyl diphosphate biosynthesis (isoprenoid biosynthesis) in Flaviflexus ciconiae.
